Organism: Rattus norvegicus (translated from human by orthology)

Regulation collected from pathway and interaction resources:
1. Oxsr1 (Serine/threonine-protein kinase OSR1) activates (majority of sources) or inhibits [this gene product] [HPRD, PhosphoPoint, PhosphoSite, SIGNOR, SPIKE, Wang, iPTMnet; PMID 16669787, 12145304, 12145305, 16077079, 21423148, 24702155, 17721439]
2. Stk39 (STE20/SPS1-related proline-alanine-rich protein kinase) activates [this gene product] [HPRD, PhosphoPoint, PhosphoSite, REACH, RLIMS-P, SIGNOR, iPTMnet; PMID 14563843, 16669787, 27782176, 16990453]
3. A6J4J4 acts on [this gene product] [SPIKE; PMID 17525332]
4. Prkaa1 (5'-AMP-activated protein kinase catalytic subunit alpha-1) acts on [this gene product] [PhosphoSite, iPTMnet; PMID 20442269]
5. Wnk1 activates [this gene product] [SIGNOR; PMID 36318922]
6. Wnk3 activates [this gene product] [SIGNOR, iPTMnet; PMID 21613606]
7. Signalling regulators without a cited paper, each inhibits [this gene product]: Egf [Wang]
8. Signalling regulators without a cited paper, each acts on [this gene product]: Prkaa2 [iPTMnet]
9. A0A0G2JSI8 regulates transcription of [this gene product] [HTRIdb; PMID 20610535]
10. A6K7B1 induces transcription of [this gene product] [Pavlidis2021; PMID 25921584]
11. Binding partners, no direction known: [this gene product] [HINT, HPRD; PMID 32081947, 33597714, 36239040, 36306358, 10736171]

Target: Slc12a2
Identifier: E9PTX9